# Phytohormone action > signalling peptides > NCRP (non-cysteine-rich-peptide) category > phytosulfokine activity > pythosulfokine precursor polypeptide (PSK)

Organism: Fragaria vesca
Source: MapMan bin assignment (PLAZA 5.0)

Genes assigned to this bin (8):
- FvH4_2g03340
- FvH4_1g18100
- FvH4_2g03370
- FvH4_3g29900
- FvH4_6g17920
- FvH4_6g32510
- FvH4_4g28750
- FvH4_2g32750

Identifier: 11.10.1.2.1
Parent bin: Phytohormone action > signalling peptides > NCRP (non-cysteine-rich-peptide) category > phytosulfokine activity
